L-alanine degradation via dehydrogenase pathway in Paenibacillus ginsengarvi

Class: Amino-acid degradation. Proteins placed by automatic annotation (unreviewed entries).

Sub-pathway: NH(3) and pyruvate from L-alanine
Step 1 of 1: alanine dehydrogenase (EC 1.4.1.1). Genes: ald (D7M11_15735, A0A3B0CH53), ald (D7M11_01515, A0A3B0CSF3)
  L-alanine + NAD(+) + H2O = pyruvate + NH4(+) + NADH + H(+) [RHEA:18405]
